# Nucleotide excision repair - Thermotoga maritima MSB8
KEGG pathway tmi03420
Organism: Thermotoga maritima MSB8 (Prokaryotes > Bacteria > Thermotogota > Thermotoga)
The steps and any description are KEGG's general ones. This genome's genes are matched to them by orthology.
Class: Genetic Information Processing > Replication and repair

Nucleotide excision repair (NER) is a mechanism to recognize and repair bulky DNA damage caused by compounds, environmental carcinogens, and exposure to UV-light. In humans hereditary defects in the NER pathway are linked to at least three diseases: xeroderma pigmentosum (XP), Cockayne syndrome (CS), and trichothiodystrophy (TTD). The repair of damaged DNA involves at least 30 polypeptides within two different sub-pathways of NER known as transcription-coupled repair (TCR-NER) and global genome repair (GGR-NER). TCR refers to the expedited repair of lesions located in the actively transcribed strand of genes by RNA polymerase II (RNAP II). In GGR-NER the first step of damage recognition involves XPC-hHR23B complex together with XPE complex (in prokaryotes, uvrAB complex). The following steps of GGR-NER and TCR-NER are similar.

Genes:
THEMA_07065: transcription-repair coupling factor [K03723; EC 5.6.2.4]
uvrA (THEMA_02285): excinuclease ABC subunit A [K03701]
THEMA_05420: excinuclease ABC subunit B [K03702]
THEMA_03400: excinuclease ABC subunit C [K03703]
THEMA_08145: ATPase AAA [K03657; EC 5.6.2.4]
THEMA_06150: DNA-directed DNA polymerase I [K02335; EC 2.7.7.7]
THEMA_04305: NAD-dependent DNA ligase LigA [K01972; EC 6.5.1.2]
